AGORA2 Dietzia cinnamea P4: Nucleotide interconversion
Organism: Dietzia cinnamea P4
60 reactions and 33 genes.

1. deoxycytidine kinase, EC 2.7.1.74
   ATP + Deoxycytidine <=> ADP + dCMP + H+  (cytosol)

2. Cytidylate Kinase (dCMP), EC 2.7.4.13, 2.7.4.14, 2.7.4.25
   ATP + dCMP <=> ADP + dCDP  (cytosol)
   Genes: g.28335.CDS.1900

3. adenylate kinase (dCTP)
   AMP + dCTP <=> ADP + dCDP  (cytosol)
   Genes: 910954.3.2102_17.peg or 910954.3.903_17.peg

4. Nucleoside-Diphosphate Kinase (ATP:dCDP), EC 2.7.4.6
   ATP + dCDP <=> ADP + dCTP  (cytosol)
   Genes: g.28335.CDS.1454

5. dCTP deaminase, EC 3.5.4.13
   dCTP + H2O + H+ => dUTP + Ammonium  (cytosol)
   Genes: g.28335.CDS.3022

6. adenylate kinase (dUTP)
   AMP + dUTP <=> ADP + dUDP  (cytosol)
   Genes: 910954.3.2102_17.peg or 910954.3.903_17.peg

7. Nucleoside-Diphosphate Kinase (ATP:dUDP), EC 2.7.4.6
   ATP + dUDP <=> ADP + dUTP  (cytosol)
   Genes: g.28335.CDS.1454

8. ATP:dUMP Phosphotransferase, EC 3.2.1.18
   ATP + dUMP <=> ADP + dUDP  (cytosol)
   Genes: g.28335.CDS.878 or g.28335.CDS.2261

9. Adenylate Kinase, EC 2.7.4.3
   AMP + ATP <=> 2 ADP  (cytosol)
   Genes: 910954.3.2102_17.peg or 910954.3.903_17.peg

10. Adentylate Kinase (GTP), EC 2.7.4.10, 2.7.4.4
   AMP + GTP <=> ADP + GDP  (cytosol)
   Genes: 910954.3.2102_17.peg or 910954.3.903_17.peg

11. ADPribose Diphosphatase, EC 3.6.1.13
   ADPribose + H2O => AMP + 2 H+ + alpha-D-Ribose 5-phosphate  (cytosol)
   Genes: g.28335.CDS.1884

12. Adenylosuccinate Synthase, EC 6.3.4.4
   L-aspartate + GTP + IMP => N6-(1,2-Dicarboxyethyl)-AMP + GDP + 2 H+ + phosphate  (cytosol)
   Genes: 910954.3.1933.peg

13. 3, 5-Bisphosphate Nucleotidase, EC 3.1.3.7, 3.1.3.97
   H2O + adenosine 3,5-bismonophosphate(4-) => AMP + phosphate  (cytosol)

14. Cytidylate Kinase (CMP), EC 2.7.4.14, 2.7.4.25
   ATP + CMP <=> ADP + CDP  (cytosol)
   Genes: g.28335.CDS.1900

15. adenylate kinase (CTP)
   AMP + CTP <=> ADP + CDP  (cytosol)
   Genes: 910954.3.2102_17.peg or 910954.3.903_17.peg

16. Nucleoside-Diphosphate Kinase (ATP:CDP), EC 2.7.4.6
   ATP + CDP <=> ADP + CTP  (cytosol)
   Genes: g.28335.CDS.1454

17. dCTP deaminase, EC 3.5.4.13
   CTP + H2O + H+ => Ammonium + UTP  (cytosol)
   Genes: g.28335.CDS.3022

18. CTP Synthase (NH3), EC 6.3.4.2
   ATP + Ammonium + UTP => ADP + CTP + 2 H+ + phosphate  (cytosol)
   Genes: g.28335.CDS.1410 or g.28335.CDS.124

19. Nucleoside-Diphosphate Kinase (ATP:UDP), EC 2.7.4.6
   ATP + UDP <=> ADP + UTP  (cytosol)
   Genes: 910954.3.1283_16.peg

20. Uridine triphosphate:AMP phosphotransferase, EC 2.7.4.10
   AMP + UTP <=> ADP + UDP  (cytosol)
   Genes: 910954.3.2102_17.peg or 910954.3.903_17.peg

21. Ribonucleoside-Diphosphate Reductase (CDP), EC 1.17.4.1
   CDP + Reduced thioredoxin => dCDP + H2O + Oxidized thioredoxin  (cytosol)
   Genes: g.28335.CDS.867 and g.28335.CDS.704 and g.28335.CDS.542

22. Deoxyguanylate Kinase (dGMP:ATP), EC 2.7.4.12, 2.7.4.13, 2.7.4.8
   ATP + dGMP <=> ADP + dGDP  (cytosol)
   Genes: g.28335.CDS.2261 or g.28335.CDS.2261

23. adenylate kinase (dGTP)
   AMP + dGTP <=> ADP + dGDP  (cytosol)
   Genes: 910954.3.2102_17.peg or 910954.3.903_17.peg

24. Nucleoside-Diphosphate Kinase (ATP:dGDP), EC 2.7.4.6
   ATP + dGDP <=> ADP + dGTP  (cytosol)
   Genes: g.28335.CDS.1454

25. Nucleoside triphosphate tripolyhydrolase, EC 3.1.5.1
   dGTP + H2O => Deoxyguanosine + triphosphate(5-)  (cytosol)
   Genes: g.28335.CDS.759

26. adenylate kinase (Inorganic triphosphate), EC 2.7.4.3
   AMP + triphosphate(5-) <=> ADP + Diphosphate  (cytosol)
   Genes: g.28335.CDS.502 or g.28335.CDS.2867

27. Deoxyuridine Phosphorylase, EC 2.4.2.1, 2.4.2.2, 2.4.2.3, 2.4.2.4
   Deoxyuridine + phosphate <=> 2-Deoxy-D-ribose 1-phosphate + uracil  (cytosol)
   Genes: g.28335.CDS.1062

28. IMP Dehydrogenase, EC 1.1.1.205
   H2O + IMP + NAD+ => H+ + NADH + Xanthosine 5-phosphate  (cytosol)
   Genes: 910954.3.2538_19.peg

29. GMP Synthase, EC 6.3.5.2
   ATP + L-glutamine + H2O + Xanthosine 5-phosphate => AMP + L-glutamate + GMP + 2 H+ + Diphosphate  (cytosol)
   Genes: 910954.3.2541_17.peg or 910954.3.2542_17.peg

30. Guanylate Kinase (GMP:ATP), EC 2.7.4.8
   ATP + GMP <=> ADP + GDP  (cytosol)
   Genes: g.28335.CDS.2261 or g.28335.CDS.2261

31. guanylate kinase (GMPdATP), EC 2.7.4.8
   dATP + GMP <=> dADP + GDP  (cytosol)
   Genes: g.28335.CDS.2261

32. adenylate kinase (dATP)
   AMP + dATP <=> ADP + dADP  (cytosol)
   Genes: 910954.3.2102_17.peg or 910954.3.903_17.peg

33. Nucleoside-Diphosphate Kinase (ATP:dADP), EC 2.7.4.6
   ATP + dADP <=> ADP + dATP  (cytosol)
   Genes: g.28335.CDS.1454

34. ATP:AMP Phosphotransferase Ec:2.7.4.11
   ATP + dAMP(2-) <=> ADP + dADP  (cytosol)
   Genes: g.28335.CDS.2867 or g.28335.CDS.502

35. 5-Nucleotidase (GMP), EC 3.1.3.5
   GMP + H2O => Guanosine + phosphate  (cytosol)
   Genes: g.28335.CDS.2637

36. Guanosine ribohydrolase, EC 3.2.2.1
   Guanosine + H2O => Guanine + D-ribose  (cytosol)
   Genes: g.28335.CDS.1372

37. Guanosine Aminohydrolase, EC 3.5.4.15
   Guanosine + H2O + H+ <=> Ammonium + xanthosine  (cytosol)
   Genes: g.28335.CDS.2167

38. Purine-Nucleoside Phosphorylase (Xanthosine), EC 2.4.2.-, 2.4.2.1
   phosphate + xanthosine <=> alpha-D-Ribose 1-phosphate + Xanthine  (cytosol)
   Genes: g.28335.CDS.1062

39. Purine-Nucleoside Phosphorylase (Adenosine), EC 2.4.2.1
   Adenosine + phosphate <=> Adenine + alpha-D-Ribose 1-phosphate  (cytosol)
   Genes: g.28335.CDS.1062

40. Xanthosine hydrolase, EC 3.2.2.8
   H2O + xanthosine => D-ribose + Xanthine  (cytosol)
   Genes: g.28335.CDS.1372

41. 5-Nucleotidase (XMP), EC 3.1.3.5
   H2O + Xanthosine 5-phosphate => phosphate + xanthosine  (cytosol)
   Genes: g.28335.CDS.2637

42. Inosine hydrolase, EC 3.2.2.8
   H2O + Inosine => Hypoxanthine + D-ribose  (cytosol)
   Genes: g.28335.CDS.1372

43. hypoxanthine dehydrogenase, EC 1.17.1.4
   H2O + Hypoxanthine + NAD+ => H+ + NADH + Xanthine  (cytosol)
   Genes: g.28335.CDS.1129

44. Nucleoside-Diphosphate Kinase (ATP:GDP), EC 2.7.4.6
   ATP + GDP <=> ADP + GTP  (cytosol)
   Genes: g.28335.CDS.1454

45. 5-Nucleotidase (dAMP), EC 3.1.3.5, 3.1.3.89
   dAMP(2-) + H2O => 2-deoxyadenosine + phosphate  (cytosol)
   Genes: g.28335.CDS.2637

46. Deoxyadenosine Deaminase, EC 3.5.4.4
   2-deoxyadenosine + H2O + H+ => Deoxyinosine + Ammonium  (cytosol)
   Genes: g.28335.CDS.3119

47. 5-Nucleotidase (AMP), EC 3.1.3.5
   AMP + H2O => Adenosine + phosphate  (cytosol)
   Genes: g.28335.CDS.2637

48. Adenosine Kinase, EC 2.7.1.20, 2.7.1.74
   Adenosine + ATP => ADP + AMP + H+  (cytosol)
   Genes: g.28335.CDS.2348 or g.28335.CDS.2123

49. 5-Nucleotidase (dGMP), EC 3.1.3.5, 3.1.3.89
   dGMP + H2O => Deoxyguanosine + phosphate  (cytosol)
   Genes: g.28335.CDS.2637

50. Ribonucleoside-Diphosphate Reductase (ADP), EC 1.17.4.1
   ADP + Reduced thioredoxin => dADP + H2O + Oxidized thioredoxin  (cytosol)
   Genes: g.28335.CDS.867 and g.28335.CDS.704 and g.28335.CDS.542

51. Ribonucleoside-Diphosphate Reductase (GDP), EC 1.17.4.1
   GDP + Reduced thioredoxin => dGDP + H2O + Oxidized thioredoxin  (cytosol)
   Genes: g.28335.CDS.867 and g.28335.CDS.704 and g.28335.CDS.542

52. Ribonucleoside-Diphosphate Reductase (UDP), EC 1.17.4.1
   Reduced thioredoxin + UDP => dUDP + H2O + Oxidized thioredoxin  (cytosol)
   Genes: g.28335.CDS.867 and g.28335.CDS.542 and g.28335.CDS.704

53. Sulfate Adenylyltransferase, EC 2.7.7.4
   ATP + H+ + sulfate => 5-adenylyl sulfate(2-) + Diphosphate  (cytosol)
   Genes: 910954.3.460_10.peg or 910954.3.461_9.peg

54. Thymidylate Synthase, EC 2.1.1.45
   dUMP + 5,10-Methylenetetrahydrofolate => 7,8-Dihydrofolate + dTMP  (cytosol)
   Genes: 910954.3.2001_20.peg

55. DTMP Kinase, EC 2.7.4.12, 2.7.4.13, 2.7.4.9
   ATP + dTMP => ADP + dTDP  (cytosol)
   Genes: g.28335.CDS.1445

56. adenylate kinase (dTTP)
   AMP + dTTP <=> ADP + dTDP  (cytosol)
   Genes: 910954.3.2102_17.peg or 910954.3.903_17.peg

57. Nucleoside-Diphosphate Kinase (ATP:dTDP), EC 2.7.4.6
   ATP + dTDP <=> ADP + dTTP  (cytosol)
   Genes: g.28335.CDS.1454

58. UMP Kinase, EC 2.7.4.14, 2.7.4.22, 2.7.4.4
   ATP + UMP <=> ADP + UDP  (cytosol)
   Genes: g.28335.CDS.878 or (g.28335.CDS.2867 or g.28335.CDS.502) or g.28335.CDS.2261

59. ITPcytidine 5-phosphotransferase, EC 2.7.4.14
   Cytidine + ITP(3-) => CMP + H+ + IDP(3-)  (cytosol)
   Genes: g.28335.CDS.1900

60. Nucleoside-Diphosphate Kinase (ATP:IDP), EC 2.7.4.6
   ATP + IDP(3-) <=> ADP + ITP(3-)  (cytosol)
   Genes: g.28335.CDS.1454

Genes: 910954.3.2102_17.peg, 910954.3.903_17.peg, g.28335.CDS.502, g.28335.CDS.2867, g.28335.CDS.2348, g.28335.CDS.2123, g.28335.CDS.1884, 910954.3.1933.peg, g.28335.CDS.1410, g.28335.CDS.124, g.28335.CDS.1900, g.28335.CDS.3119, g.28335.CDS.3022, g.28335.CDS.2261, g.28335.CDS.1445, g.28335.CDS.1062, 910954.3.2541_17.peg, 910954.3.2542_17.peg, g.28335.CDS.1372, g.28335.CDS.1129, 910954.3.2538_19.peg, g.28335.CDS.1454, 910954.3.1283_16.peg, g.28335.CDS.2637, g.28335.CDS.759, g.28335.CDS.867, g.28335.CDS.704, g.28335.CDS.542, 910954.3.460_10.peg, 910954.3.461_9.peg, 910954.3.2001_20.peg, g.28335.CDS.878, g.28335.CDS.2167